L-arginine biosynthesis in Sphingomonas sinipercae

Class: Amino-acid biosynthesis. Proteins placed by automatic annotation (unreviewed entries).

Sub-pathway: N(2)-acetyl-L-ornithine from L-glutamate
Step 4 of 4: acetylornithine transaminase (EC 2.6.1.11). Genes: argD (G7078_08515, A0A6G7ZPC7)
  N(2)-acetyl-L-ornithine + 2-oxoglutarate = N-acetyl-L-glutamate 5-semialdehyde + L-glutamate [RHEA:18049]

Sub-pathway: carbamoyl phosphate from bicarbonate
Step 1 of 1: carbamoyl-phosphate synthase (glutamine-hydrolyzing) (EC 6.3.5.5). Genes: carA (G7078_05920, A0A6G7ZN72)
  hydrogencarbonate + L-glutamine + 2 ATP + H2O = carbamoyl phosphate + L-glutamate + 2 ADP + phosphate + 2 H(+) [RHEA:18633]
  L-glutamine + H2O = L-glutamate + NH4(+) [RHEA:15889]
Step 1 of 1: carbamoyl-phosphate synthase (glutamine-hydrolyzing) (EC 6.3.5.5); carbamoyl-phosphate synthase (ammonia) (EC 6.3.4.16). Genes: carB (G7078_05930, A0A6G7ZN13)
  hydrogencarbonate + L-glutamine + 2 ATP + H2O = carbamoyl phosphate + L-glutamate + 2 ADP + phosphate + 2 H(+) [RHEA:18633]
  hydrogencarbonate + NH4(+) + 2 ATP = carbamoyl phosphate + 2 ADP + phosphate + 2 H(+) [RHEA:18029]
